7,8-dihydroneopterin triphosphate biosynthesis in Hymenobacter persicinus

Class: Cofactor biosynthesis. Proteins placed by automatic annotation (unreviewed entries).

Sub-pathway: 7,8-dihydroneopterin triphosphate from GTP
Step 1 of 1: GTP cyclohydrolase I (EC 3.5.4.16). Genes: folE (EWM57_10005, A0A4Q5LDK3)
  GTP + H2O = 7,8-dihydroneopterin 3'-triphosphate + formate + H(+) [RHEA:17473]
